Type IVB secretion/DNA transfer system in Rhodopirellula baltica SH 1

Genome GCF_000196115.1 (Planctomycetota); 1 of 7 orthologous groups present.

- DotG, Type IVB secretion/DNA transfer system protein DotG/IcmE, contains pentapeptide repeats (COG1357): RB_RS08120 (WP_231846323.1, 344 aa), RB_RS13705 (WP_164922000.1, 277 aa)
Not found in this genome: DotC (COG6034), DotD (COG6035), DotE (COG6036), DotF (COG6037), DotH (COG6038), DotN (COG6039)
